Sulfur metabolism in Chlorocebus sabaeus

Class: Energy metabolism. Proteins placed by automatic annotation (unreviewed entries).

Member: sulfite oxidase (EC 1.8.3.1). Genes: ENSCSAG00000005275.1 (A0A0D9QZ00)
  sulfite + O2 + H2O = sulfate + H2O2 [RHEA:24600]
